Organism: Oryza sativa Kitaake
Source: MapMan bin assignment (PLAZA 5.0)

Amino acid transporter (19):
OsKitaake04g163100, OsKitaake12g063900, OsKitaake02g001900, OsKitaake01g420700, OsKitaake12g064100, OsKitaake04g179500, OsKitaake12g057600, OsKitaake01g424200, OsKitaake06g088400, OsKitaake11g062300, OsKitaake07g025100, OsKitaake12g057700, OsKitaake06g185700, OsKitaake01g420600, OsKitaake05g166700, OsKitaake06g088500, OsKitaake06g185600, OsKitaake02g314400, OsKitaake04g294300

Amino acid transporter (7):
OsKitaake04g156700 OsKitaake04g225300 OsKitaake05g083300 OsKitaake08g019100 OsKitaake12g082100 OsKitaake12g130700 OsKitaake12g130750

Proline transporter (2):
OsKitaake03g269900, OsKitaake07g000500

Amino acid transporter (4):
OsKitaake02g282400, OsKitaake03g390900, OsKitaake04g227700, OsKitaake07g081200

Auxin transporter (5):
OsKitaake01g404900 OsKitaake03g108200 OsKitaake05g179800 OsKitaake10g024000 OsKitaake11g046200

Gamma-aminobutyric acid transporter (4):
OsKitaake05g280500, OsKitaake01g405600, OsKitaake01g246200, OsKitaake10g095800

Transporter (17):
OsKitaake01g223500, OsKitaake01g230700, OsKitaake01g230800, OsKitaake01g384700, OsKitaake02g001000, OsKitaake02g071300, OsKitaake02g317700, OsKitaake02g362200, OsKitaake04g038500, OsKitaake04g155200, OsKitaake04g155300, OsKitaake06g088300, OsKitaake06g113300, OsKitaake06g224200, OsKitaake06g231200, OsKitaake11g108200, OsKitaake12g185900

MapMan bin: Solute transport > carrier-mediated transport > APC superfamily > AAAP family
Identifier: 24.2.3.4
Parent bin: Solute transport > carrier-mediated transport > APC superfamily
Child terms with annotated genes: Solute transport > carrier-mediated transport > APC superfamily > AAAP family > amino acid transporter (AAP) (19); Solute transport > carrier-mediated transport > APC superfamily > AAAP family > amino acid transporter (LHT) (7); Solute transport > carrier-mediated transport > APC superfamily > AAAP family > proline transporter (ProT) (2); Solute transport > carrier-mediated transport > APC superfamily > AAAP family > amino acid transporter (ANT) (4); Solute transport > carrier-mediated transport > APC superfamily > AAAP family > auxin transporter (AUX/LAX) (5); Solute transport > carrier-mediated transport > APC superfamily > AAAP family > gamma-aminobutyric acid transporter (GAT) (4); Solute transport > carrier-mediated transport > APC superfamily > AAAP family > solute transporter (AAAP) (17)
